Cytoskeleton organisation > microtubular network > microtubule dynamics > cortical microtubule organisation > regulatory protein (CORD)
Zea mays, MapMan bin assignment (PLAZA 5.0)

Identifier: 20.1.5.4.2
Parent bin: Cytoskeleton organisation > microtubular network > microtubule dynamics > cortical microtubule organisation

Genes assigned to this bin (10):
- LOC100191399 (uncharacterized LOC100191399)
- LOC100272391 (uncharacterized LOC100272391)
- LOC100275431 (uncharacterized LOC100275431)
- LOC100279842 (uncharacterized LOC100279842)
- LOC100501637 (uncharacterized LOC100501637)
- LOC103627561 (uncharacterized LOC103627561)
- LOC103631794 (uncharacterized LOC103631794)
- Zm00001eb031480
- Zm00001eb108180
- Zm00001eb293500
